Pathway: Valine, leucine and isoleucine biosynthesis - Antrostomus carolinensis (chuck-will's-widow)
KEGG pathway acar00290
Organism: Antrostomus carolinensis (chuck-will's-widow) (Eukaryotes > Animals > Birds > other Neoaves)
Genes are placed on KEGG's reference pathway by orthology. The organism may not use every step.
Only part of this genome's gene assignments is listed here.
Class: Metabolism > Amino acid metabolism

Reactions:
3-Methyl-2-oxobutanoic acid => L-Valine. L-Valine + 2-Oxoglutarate <=> 3-Methyl-2-oxobutanoic acid + L-Glutamate (R01214, EC 2.6.1.42). Catalysed by branched-chain amino acid aminotransferase: 104519399.
(S)-3-Methyl-2-oxopentanoic acid => L-Isoleucine. L-Isoleucine + 2-Oxoglutarate <=> (S)-3-Methyl-2-oxopentanoic acid + L-Glutamate (R02199, EC 2.6.1.42). Catalysed by branched-chain amino acid aminotransferase: 104519399.
L-Threonine => 2-Oxobutanoate. L-Threonine <=> 2-Oxobutanoate + Ammonia (R00996, EC 4.3.1.19). Catalysed by threonine dehydratase: 104523337.
L-Leucine <=> 4-Methyl-2-oxopentanoate. L-Leucine + 2-Oxoglutarate <=> 4-Methyl-2-oxopentanoate + L-Glutamate (R01090, EC 2.6.1.42). Catalysed by branched-chain amino acid aminotransferase: 104519399.
